IMP biosynthesis via de novo pathway in Thauera aminoaromatica

Class: Purine metabolism. Proteins placed by automatic annotation (unreviewed entries).

Sub-pathway: IMP from 5-formamido-1-(5-phospho-D-ribosyl)imidazole-4-carboxamide
Step 1 of 1: IMP cyclohydrolase (EC 3.5.4.10); phosphoribosylaminoimidazolecarboxamide formyltransferase (EC 2.1.2.3). Genes: purH (Tmz1t_1443, C4ZNN9)
  IMP + H2O = 5-formamido-1-(5-phospho-D-ribosyl)imidazole-4-carboxamide [RHEA:18445]
  (6R)-10-formyltetrahydrofolate + 5-amino-1-(5-phospho-beta-D-ribosyl)imidazole-4-carboxamide = 5-formamido-1-(5-phospho-D-ribosyl)imidazole-4-carboxamide + (6S)-5,6,7,8-tetrahydrofolate [RHEA:22192]

Sub-pathway: N(1)-(5-phospho-D-ribosyl)glycinamide from 5-phospho-alpha-D-ribose 1-diphosphate
Step 1 of 2: amidophosphoribosyltransferase (EC 2.4.2.14). Genes: purF (Tmz1t_3056, C4KB78)
  5-phospho-beta-D-ribosylamine + L-glutamate + diphosphate = 5-phospho-alpha-D-ribose 1-diphosphate + L-glutamine + H2O [RHEA:14905]
Step 2 of 2: phosphoribosylamine--glycine ligase (EC 6.3.4.13). Genes: purD (Tmz1t_1442, C4ZNN8)
  5-phospho-beta-D-ribosylamine + glycine + ATP = N(1)-(5-phospho-beta-D-ribosyl)glycinamide + ADP + phosphate + H(+) [RHEA:17453]

Sub-pathway: N(2)-formyl-N(1)-(5-phospho-D-ribosyl)glycinamide from N(1)-(5-phospho-D-ribosyl)glycinamide (10-formyl THF route)
Step 1 of 1: phosphoribosylglycinamide formyltransferase 1 (EC 2.1.2.2). Genes: purN (Tmz1t_1824, C4ZKQ9)
  N(1)-(5-phospho-beta-D-ribosyl)glycinamide + (6R)-10-formyltetrahydrofolate = N(2)-formyl-N(1)-(5-phospho-beta-D-ribosyl)glycinamide + (6S)-5,6,7,8-tetrahydrofolate + H(+) [RHEA:15053]

Sub-pathway: 5-amino-1-(5-phospho-D-ribosyl)imidazole from N(2)-formyl-N(1)-(5-phospho-D-ribosyl)glycinamide
Step 1 of 2: phosphoribosylformylglycinamidine synthase (EC 6.3.5.3). Genes: purL (Tmz1t_3203, C4KBM2)
  N(2)-formyl-N(1)-(5-phospho-beta-D-ribosyl)glycinamide + L-glutamine + ATP + H2O = 2-formamido-N(1)-(5-O-phospho-beta-D-ribosyl)acetamidine + L-glutamate + ADP + phosphate + H(+) [RHEA:17129]
Step 2 of 2: phosphoribosylformylglycinamidine cyclo-ligase (EC 6.3.3.1). Genes: purM (Tmz1t_2758, C4KAD2)
  2-formamido-N(1)-(5-O-phospho-beta-D-ribosyl)acetamidine + ATP = 5-amino-1-(5-phospho-beta-D-ribosyl)imidazole + ADP + phosphate + H(+) [RHEA:23032]

Sub-pathway: 5-amino-1-(5-phospho-D-ribosyl)imidazole-4-carboxylate from 5-amino-1-(5-phospho-D-ribosyl)imidazole (N5-CAIR route)
Step 1 of 2: 5-(carboxyamino)imidazole ribonucleotide synthase (EC 6.3.4.18). Genes: purK (Tmz1t_3188, C4KBK7)
  5-amino-1-(5-phospho-beta-D-ribosyl)imidazole + hydrogencarbonate + ATP = 5-carboxyamino-1-(5-phospho-D-ribosyl)imidazole + ADP + phosphate + 2 H(+) [RHEA:19317]
Step 2 of 2: 5-(carboxyamino)imidazole ribonucleotide mutase (EC 5.4.99.18). Genes: purE (Tmz1t_3189, C4KBK8)
  5-carboxyamino-1-(5-phospho-D-ribosyl)imidazole + H(+) = 5-amino-1-(5-phospho-D-ribosyl)imidazole-4-carboxylate [RHEA:13193]

Sub-pathway: 5-amino-1-(5-phospho-D-ribosyl)imidazole-4-carboxamide from 5-amino-1-(5-phospho-D-ribosyl)imidazole-4-carboxylate
Step 1 of 2: phosphoribosylaminoimidazolesuccinocarboxamide synthase (EC 6.3.2.6). Genes: purC (Tmz1t_1483, C4ZP46)
  5-amino-1-(5-phospho-D-ribosyl)imidazole-4-carboxylate + L-aspartate + ATP = (2S)-2-[5-amino-1-(5-phospho-beta-D-ribosyl)imidazole-4-carboxamido]succinate + ADP + phosphate + 2 H(+) [RHEA:22628]
Step 2 of 2: adenylosuccinate lyase (EC 4.3.2.2). Genes: Tmz1t_3412 (C4KCQ8)
  (2S)-2-[5-amino-1-(5-phospho-beta-D-ribosyl)imidazole-4-carboxamido]succinate = 5-amino-1-(5-phospho-beta-D-ribosyl)imidazole-4-carboxamide + fumarate [RHEA:23920]
  N(6)-(1,2-dicarboxyethyl)-AMP = fumarate + AMP [RHEA:16853]

Sub-pathway: formate from 10-formyl-5,6,7,8-tetrahydrofolate
Step 1 of 1: formyltetrahydrofolate deformylase (EC 3.5.1.10). Genes: purU (Tmz1t_0584, C4ZMU5)
  (6R)-10-formyltetrahydrofolate + H2O = (6S)-5,6,7,8-tetrahydrofolate + formate + H(+) [RHEA:19833]
